Organism: Massarina eburnea CBS 473.64. Proteins placed by automatic annotation (unreviewed entries).

Member: 2-(3-amino-3-carboxypropyl)histidine synthase (EC 2.5.1.108). Genes: P280DRAFT_435322 (A0A6A6RMK7)
  L-histidyl-[translation elongation factor 2] + S-adenosyl-L-methionine = 2-[(3S)-amino-3-carboxypropyl]-L-histidyl-[translation elongation factor 2] + S-methyl-5'-thioadenosine + H(+) [RHEA:36783]
Member: diphthine methyl ester synthase (EC 2.1.1.314). Genes: P280DRAFT_502415 (A0A6A6RKK4)
  2-[(3S)-amino-3-carboxypropyl]-L-histidyl-[translation elongation factor 2] + 4 S-adenosyl-L-methionine = diphthine methyl ester-[translation elongation factor 2] + 4 S-adenosyl-L-homocysteine + 3 H(+) [RHEA:42652]
Other members. Genes: P280DRAFT_275922 (A0A6A6S6C1), P280DRAFT_443043 (A0A6A6SIF1)

Pathway: peptidyl-diphthamide biosynthesis (protein modification) in Massarina eburnea CBS 473.64.
